1,2-propanediol degradation in Paracoccus liaowanqingii

Class: Polyol metabolism. Proteins placed by automatic annotation (unreviewed entries).

Member: acetate kinase (EC 2.7.2.1). Genes: ackA (E4L95_13045, A0A4Z1CGA1)
  acetate + ATP = acetyl phosphate + ADP [RHEA:11352]
